A KEGG organism pathway
Organism: Frankia alni (Prokaryotes > Bacteria > Actinomycetota > Frankia)
Derived from the reference map by orthology, which does not show that the pathway is active here.

## Genes
  FRAAL6237: Transcription-repair coupling factor (TRCF) [K03723; EC 5.6.2.4]
  uvrA (FRAAL4595): DNA excision repair enzyme UvrABC; UvrA subunit [K03701]
  uvrB (FRAAL4607): ATP-dependent DNA excision repair enzyme UvrABC, UvrB subunit [K03702]
  uvrC (FRAAL4593): DNA excision repair enzyme UvrABC; UvrC subunit [K03703]
  uvrD (FRAAL1152): ATP-dependent DNA helicase [K03657; EC 5.6.2.4]
  FRAAL6038: Putative ATP-dependent DNA helicase [K03657; EC 5.6.2.4]
  FRAAL6047: putative ATP-dependent DNA helicase PcrA [K03657; EC 5.6.2.4]
  polA (FRAAL4613): DNA polymerase I [K02335; EC 2.7.7.7]
  ligA (FRAAL5859): DNA ligase [K01972; EC 6.5.1.2]
  FRAAL6703: ATP-dependent DNA helicase [K10843; EC 5.6.2.4]

Name of this pathway: Nucleotide excision repair - Frankia alni
KEGG pathway fal03420
Class: Genetic Information Processing > Replication and repair
